MapMan bin: Protein modification > S-nitrosylation
Species: Avicennia marina
Database: MapMan bin assignment (PLAZA 5.0)
Identifier: 18.7
Parent bin: Protein modification
Child terms with annotated genes: Protein modification > S-nitrosylation > S-nitrosoglutathione reductase (GSNOR) (2); Protein modification > S-nitrosylation > protein-S-nitrosothiol reductase (TRX5) (4)

Protein modification > S-nitrosylation > S-nitrosoglutathione reductase (GSNOR) (2):
- MSTRG.18362
- MSTRG.12513

Protein modification > S-nitrosylation > protein-S-nitrosothiol reductase (TRX5) (4):
- MSTRG.22318
- MSTRG.24273
- MSTRG.23268
- MSTRG.1242
